Isoleucine, leucine, valine biosynthesis in Candidatus Thioglobus autotrophicus

Genome GCF_001293165.1 (Gammaproteobacteria); 10 of 11 orthologous groups present.

- IlvA, Threonine deaminase (COG1171; EC 4.3.1.19): SP60_RS00750 (WP_053950823.1, 497 aa)
  L-threonine = 2-oxobutanoate + NH4(+)
- IlvB, Acetolactate synthase large subunit (COG0028; EC 2.2.1.6): SP60_RS00515 (WP_053950784.1, 577 aa), SP60_RS06995 (WP_053951944.1, 545 aa)
  2 pyruvate + H(+) = (2S)-2-acetolactate + CO2
- IlvH, Acetolactate synthase small subunit (COG0440; EC 2.2.1.6): SP60_RS00510 (WP_053950783.1, 158 aa)
  2 pyruvate + H(+) = (2S)-2-acetolactate + CO2
- IlvC, Ketol-acid reductoisomerase (COG0059; EC 1.1.1.86): SP60_RS00505 (WP_053950782.1, 334 aa)
  (1) (2R)-2,3-dihydroxy-3-methylbutanoate + NADP(+) = (2S)-2-acetolactate + NADPH + H(+). (2) (2R,3R)-2,3-dihydroxy-3-methylpentanoate + NADP(+) = (S)-2-ethyl-2-hydroxy-3-oxobutanoate + NADPH + H(+)
- IlvD, Dihydroxyacid dehydratase (COG0129; EC 4.2.1.9): SP60_RS08040 (WP_053952257.1, 554 aa)
  (2R)-2,3-dihydroxy-3-methylbutanoate = 3-methyl-2-oxobutanoate + H2O
- LeuA, Isopropylmalate synthase (COG0119; EC 2.3.3.13): SP60_RS00495 (WP_053950780.1, 510 aa)
  3-methyl-2-oxobutanoate + acetyl-CoA + H2O = (2S)-2-isopropylmalate + CoA + H(+)
- LeuC, 3-isopropylmalate dehydratase large subunit (COG0065; EC 4.2.1.33): SP60_RS01140 (WP_053950897.1, 466 aa)
  (2R,3S)-3-isopropylmalate = (2S)-2-isopropylmalate
- LeuD, 3-isopropylmalate dehydratase small subunit (COG0066; EC 4.2.1.33): SP60_RS01145 (WP_053950898.1, 204 aa)
  (2R,3S)-3-isopropylmalate = (2S)-2-isopropylmalate
- IlvE, Branched-chain amino acid aminotransferase (COG0115; EC 2.6.1.42): SP60_RS00340 (WP_144418556.1, 277 aa), SP60_RS07620 (WP_053952058.1, 310 aa), SP60_RS08400 (WP_082319649.1, 596 aa)
  L-leucine + 2-oxoglutarate = 4-methyl-2-oxopentanoate + L-glutamate
- AspB, Alanine aminotransferase (COG0436; EC 2.6.1.2): SP60_RS00675 (WP_053950809.1, 391 aa), SP60_RS04135 (WP_053951423.1, 395 aa)
  L-alanine + 2-oxoglutarate = pyruvate + L-glutamate
Not found in this genome: TyrB (COG1448)
